Glycine cleavage in Acidobacterium capsulatum ATCC 51196

Genome GCF_000022565.1 (Acidobacteriota); 5 of 5 orthologous groups present.

- GcvP1, Glycine cleavage system protein P (pyridoxal-binding), N-terminal domain (COG0403; EC 1.4.4.2): ACP_RS10010 (WP_015897199.1, 452 aa)
- GcvP2, Glycine cleavage system protein P (pyridoxal-binding), C-terminal domain (COG1003; EC 1.4.4.2): ACP_RS10015 (WP_041839475.1, 519 aa)
- GcvT, Glycine cleavage system protein T (aminomethyltransferase) (COG0404; EC 2.1.2.10): ACP_RS10000 (WP_015897197.1, 378 aa)
- GcvH, Glycine cleavage system protein H (lipoate-binding) (COG0509): ACP_RS10005 (WP_015897198.1, 129 aa)
- Lpd, Dihydrolipoyl dehydrogenase (COG1249; EC 1.8.1.4): ACP_RS05880 (WP_015896378.1, 450 aa), ACP_RS05890 (WP_052294703.1, 490 aa), ACP_RS11330 (WP_202944511.1, 466 aa), ACP_RS12990 (WP_015897789.1, 459 aa), ACP_RS13610 (WP_015897914.1, 474 aa)
